Hexose metabolism in Caballeronia arationis

Class: Carbohydrate metabolism. Proteins placed by automatic annotation (unreviewed entries).

Member: aldose 1-epimerase (EC 5.1.3.3). Genes: SAMN05446927_2066 (A0A7Z7N1Q5)
  alpha-D-glucose = beta-D-glucose [RHEA:10264]
